Organism: Trochodendron aralioides
Source: MapMan bin assignment (PLAZA 5.0)

Genes assigned to this bin (3):
- TAR374G0253
- TAR375G0635
- TAR381G0727

MapMan bin: Cellular respiration > oxidative phosphorylation > alternative NAD(P)H dehydrogenase activities > alternative oxidase (AOx)
Identifier: 2.4.2.2
Parent bin: Cellular respiration > oxidative phosphorylation > alternative NAD(P)H dehydrogenase activities
